L-proline biosynthesis in Venustampulla echinocandica

Class: Amino-acid biosynthesis. Proteins placed by automatic annotation (unreviewed entries).

Sub-pathway: L-glutamate 5-semialdehyde from L-glutamate
Step 2 of 2: glutamate-5-semialdehyde dehydrogenase (EC 1.2.1.41). Genes: BP5553_05300 (A0A370TQS7)
  L-glutamate 5-semialdehyde + phosphate + NADP(+) = L-glutamyl 5-phosphate + NADPH + H(+) [RHEA:19541]

Sub-pathway: L-glutamate 5-semialdehyde from L-ornithine
Step 1 of 1: ornithine aminotransferase (EC 2.6.1.13). Genes: BP5553_08935 (A0A370TDD2), BP5553_01386 (A0A370U0W2)
  a 2-oxocarboxylate + L-ornithine = L-glutamate 5-semialdehyde + an L-alpha-amino acid [RHEA:13877]

Sub-pathway: L-proline from L-glutamate 5-semialdehyde
Step 1 of 1: pyrroline-5-carboxylate reductase (EC 1.5.1.2). Genes: BP5553_04814 (A0A370TPC7)
  L-proline + NADP(+) = (S)-1-pyrroline-5-carboxylate + NADPH + 2 H(+) [RHEA:14109]
